One subsystem of EMBL GEMs Orenia metallireducens Z6, a genome-scale metabolic model of Orenia metallireducens Z6: 4 reactions and 7 genes.
The model file names no subsystems; reactions are grouped by the subsystem or pathway that their identifiers have in BiGG, VMH, KEGG or MetaCyc, so a group may be only a fragment of its pathway.

- 2 Fe3+ [extracellular space] + Ubiquinol [cytosol] -> 2 Fe2+ [extracellular space] + 2 H+ [extracellular space] + Ubiquinone [cytosol]. Quinon:iron(III) oxidoreductase, no gene assigned.
- 3 H+ [cytosol] + NADH [cytosol] + Ubiquinone [cytosol] -> NAD+ [cytosol] + 2 H+ [extracellular space] + Ubiquinol [cytosol]. NADH dehydrogenase, encoded by WP_068715601.1 or WP_068715603.1 or WP_068715610.1 or WP_068718795.1.
- NADH + 2 Rubredoxin oxidized -> H+ + NAD+ + 2 Rubredoxin reduced in the cytosol. Rubredoxin oxidoreductase, encoded by WP_068717756.1 and WP_068718093.1.
- 4 H+ + O2 + 4 Rubredoxin reduced -> 2 H2O + 4 Rubredoxin oxidized in the cytosol. Rubredoxin oxygen reductase, encoded by WP_068717203.1 and WP_068717756.1.

Subsystem: Energy Metabolism